Organism: Marchantia polymorpha
Source: MapMan bin assignment (MapMan store resource 538)

Genes assigned to this bin (4):
mapoly0013s0025, mapoly0028s0078, mapoly0035s0080, mapoly0143s0002

MapMan bin: Multi-process regulation > Programmed Cell Death (PCD) system > vacuole-mediated cell death > metacaspase-like regulator (MCP2)
Identifier: 27.2.11.3
Parent bin: Multi-process regulation > Programmed Cell Death (PCD) system > vacuole-mediated cell death
